16bestgem Undaria pinnatifida: adenosine ribonucleotides de novo biosynthesis
Organism: Undaria pinnatifida
3 reactions and 44 genes.

1. ATP:AMP phosphotransferase
   ATP + AMP ⇌ 2 ADP  (cytosol)
   Genes: (UNPIN0659CG0080) or (UNPIN0424CG0020) or (UNPIN0223CG0180) or (UNPIN0304CG0160) or (UNPIN1599CG0050) or (UNPIN2930CG0010 and UNPIN0782CG0010) or (UNPIN0848CG0030 and UNPIN0159CG0240) or (UNPIN0181CG0100) or (UNPIN0376CG0140) or (UNPIN0007CG0140) or (UNPIN0013CG0770) or (UNPIN0029CG0330) or (UNPIN0659CG0080 and UNPIN0659CG0070) or (UNPIN0013CG0760) or (UNPIN0202CG0170) or (UNPIN0315CG0130) or (UNPIN0530CG0060) or (UNPIN0034CG0250) or (UNPIN0188CG0270 and UNPIN0007CG0140) or (UNPIN0355CG0140 and UNPIN0881CG0030) or (UNPIN0354CG0180) or (UNPIN0188CG0270) or (UNPIN0659CG0080 and UNPIN0659CG0070 and UNPIN2865CG0010 and UNPIN0085CG0410) or (UNPIN0659CG0070) or (UNPIN0881CG0030 and UNPIN0355CG0140 and UNPIN3626CG0010) or (UNPIN3729CG0020 and UNPIN0085CG0400 and UNPIN0659CG0100) or (UNPIN0355CG0130 and UNPIN0881CG0010 and UNPIN0881CG0020) or (UNPIN0122CG0100) or (UNPIN3729CG0010) or (UNPIN0304CG0170 and UNPIN1554CG0020 and UNPIN1554CG0010) or (UNPIN1625CG0030 and UNPIN0410CG0120 and UNPIN1625CG0040) or (UNPIN1599CG0040)

2. IMP:L-aspartate ligase (GDP-forming)
   IMP + L-aspartate + GTP → N6-(1,2-dicarboxyethyl)AMP + phosphate + GDP + 2 H+  (cytosol)
   Genes: UNPIN0901CG0010

3. N6-(1,2-Dicarboxyethyl)AMP AMP-lyase
   N6-(1,2-dicarboxyethyl)AMP → AMP + fumarate  (cytosol)
   Genes: UNPIN0429CG0150

Genes: UNPIN0659CG0080, UNPIN0424CG0020, UNPIN0223CG0180, UNPIN0304CG0160, UNPIN1599CG0050, UNPIN2930CG0010, UNPIN0782CG0010, UNPIN0848CG0030, UNPIN0159CG0240, UNPIN0181CG0100, UNPIN0376CG0140, UNPIN0007CG0140, UNPIN0013CG0770, UNPIN0029CG0330, UNPIN0659CG0070, UNPIN0013CG0760, UNPIN0202CG0170, UNPIN0315CG0130, UNPIN0530CG0060, UNPIN0034CG0250, UNPIN0188CG0270, UNPIN0355CG0140, UNPIN0881CG0030, UNPIN0354CG0180, UNPIN2865CG0010, UNPIN0085CG0410, UNPIN3626CG0010, UNPIN3729CG0020, UNPIN0085CG0400, UNPIN0659CG0100, UNPIN0355CG0130, UNPIN0881CG0010, UNPIN0881CG0020, UNPIN0122CG0100, UNPIN3729CG0010, UNPIN0304CG0170, UNPIN1554CG0020, UNPIN1554CG0010, UNPIN1625CG0030, UNPIN0410CG0120, UNPIN1625CG0040, UNPIN1599CG0040, UNPIN0901CG0010, UNPIN0429CG0150